One subsystem of EMBL GEMs Rhodomicrobium vannielii ATCC 17100, a genome-scale metabolic model of Rhodomicrobium vannielii ATCC 17100: 12 reactions and 16 genes.
The model file names no subsystems; reactions are grouped by the subsystem or pathway that their identifiers have in BiGG, VMH, KEGG or MetaCyc, so a group may be only a fragment of its pathway.

reaction | equation | compartment | EC | gene rule | PMID
Oxoglutarate dehydrogenase (dihydrolipoamide S-succinyltransferase) | CoA + S Succinyldihydrolipoamide → Succinyl-CoA + Dihydrolipoamide | cytosol | 2.3.1.61 | WP_041787256.1 | -
Succinyl-CoA synthetase (ADP-forming) | ATP + CoA + Succinate ⇌ ADP + Phosphate + Succinyl-CoA | cytosol | 6.2.1.5 | (WP_013418328.1 and WP_013418331.1) or (WP_013418331.1 and WP_013420968.1) | -
Fumarate reductase | Fumarate + Menaquinol 8 → Menaquinone 8 + Succinate | cytosol | - | WP_013420579.1 and WP_013420580.1 and WP_013420581.1 and WP_013420582.1 | -
Fumarate reductase | 2-Demethylmenaquinol 8 + Fumarate → 2-Demethylmenaquinone 8 + Succinate | cytosol | 1.3.99.1 | WP_013420579.1 and WP_013420580.1 and WP_013420581.1 and WP_013420582.1 | -
Fumarase | Fumarate + H2O ⇌ L-Malate | cytosol | 4.2.1.2 | WP_013419588.1 | -
Malate dehydrogenase | L-Malate + NAD+ ⇌ H+ + NADH + Oxaloacetate | cytosol | 1.1.1.37 | WP_013418327.1 | -
Citrate synthase | Acetyl-CoA + H2O + Oxaloacetate → Citrate + CoA + H+ | cytosol | 2.3.3.3 | WP_013420761.1 | -
Aconitase | Citrate ⇌ Isocitrate | cytosol | 4.2.1.3 | WP_013418829.1 or WP_013419609.1 | -
Aconitase (half-reaction B, Isocitrate hydro-lyase) | Cis-Aconitate + H2O ⇌ Isocitrate | cytosol | 4.2.1.3 | WP_013418829.1 or WP_013419609.1 | -
Isocitrate dehydrogenase (NADP) | Isocitrate + NADP+ ⇌ 2-Oxoglutarate + CO2 + NADPH | cytosol | 1.1.1.42 | WP_013419610.1 | -
2-Oxogluterate dehydrogenase | 2-Oxoglutarate + CoA + NAD+ → CO2 + NADH + Succinyl-CoA | cytosol | 2.3.1.61 | WP_013418332.1 and WP_013419999.1 and WP_041787256.1 | -
Aconitase (half-reaction A, Citrate hydro-lyase) | Citrate ⇌ Cis-Aconitate + H2O | cytosol | 4.2.1.3 | WP_013418829.1 or WP_013419609.1 | -

Genes: WP_013418829.1, WP_013419609.1, WP_041787256.1, WP_013418332.1, WP_013419999.1, WP_013420761.1, WP_013420579.1, WP_013420580.1, WP_013420581.1, WP_013420582.1, WP_013419588.1, WP_013419610.1, WP_013418327.1, WP_013418328.1, WP_013418331.1, WP_013420968.1

Subsystem: Citric Acid Cycle